A KEGG organism pathway
Organism: Roseovarius pelagicus (Prokaryotes > Bacteria > Alphaproteobacteria > Roseovarius)
The steps and any description are KEGG's general ones. This genome's genes are matched to them by orthology.

[Reaction sequence 1 (genes listed for only part of it)]
1) Malonyl-[acyl-carrier protein] => Malonyl-[acp] methyl ester. Reaction R09543. No gene is listed for this step.
2) Malonyl-[acp] methyl ester => 3-Ketoglutaryl-[acp] methyl ester. Malonyl-[acp] methyl ester + Malonyl-[acyl-carrier protein] <=> 3-Ketoglutaryl-[acp] methyl ester + CO2 + Acyl-carrier protein (R10115, EC 2.3.1.179, 2.3.1.41). Catalysed by 3-oxoacyl-[acyl-carrier-protein] synthase I: N7U68_19645; 3-oxoacyl-[acyl-carrier-protein] synthase II: fabF (N7U68_18345).
3) 3-Ketoglutaryl-[acp] methyl ester => 3-Hydroxyglutaryl-[acp] methyl ester. 3-Ketoglutaryl-[acp] methyl ester + NADPH + H+ <=> 3-Hydroxyglutaryl-[acp] methyl ester + NADP+ (R10116, EC 1.1.1.100). Catalysed by 3-oxoacyl-[acyl-carrier protein] reductase: N7U68_02325, N7U68_05695, N7U68_06415, fabG (N7U68_11330), N7U68_11450, fabG (N7U68_13120), N7U68_13145, N7U68_17025, N7U68_17080, fabG (N7U68_18330), N7U68_00020, N7U68_04320.
4) 3-Hydroxyglutaryl-[acp] methyl ester => Enoylglutaryl-[acp] methyl ester. 3-Hydroxyglutaryl-[acp] methyl ester <=> Enoylglutaryl-[acp] methyl ester + H2O (R10117, EC 4.2.1.59). Catalysed by 3-hydroxyacyl-[acyl-carrier-protein] dehydratase: fabZ (N7U68_03330).
5) Enoylglutaryl-[acp] methyl ester => Glutaryl-[acp] methyl ester. Enoylglutaryl-[acp] methyl ester + NADPH + H+ <=> Glutaryl-[acp] methyl ester + NADP+ (R10118, EC 1.3.1.10). Catalysed by enoyl-[acyl-carrier protein] reductase I: fabI (N7U68_04420), N7U68_19650, fabI (N7U68_20575).
6) Glutaryl-[acp] methyl ester => 3-Ketopimeloyl-[acp] methyl ester. Glutaryl-[acp] methyl ester + Malonyl-[acyl-carrier protein] <=> 3-Ketopimeloyl-[acp] methyl ester + CO2 + Acyl-carrier protein (R10119, EC 2.3.1.179, 2.3.1.41). Catalysed by 3-oxoacyl-[acyl-carrier-protein] synthase I: N7U68_19645; 3-oxoacyl-[acyl-carrier-protein] synthase II: fabF.
7) 3-Ketopimeloyl-[acp] methyl ester => 3-Hydroxypimeloyl-[acp] methyl ester. 3-Ketopimeloyl-[acp] methyl ester + NADPH + H+ <=> 3-Hydroxypimeloyl-[acp] methyl ester + NADP+ (R10120, EC 1.1.1.100). Catalysed by 3-oxoacyl-[acyl-carrier protein] reductase: N7U68_02325, N7U68_05695, N7U68_06415, fabG, N7U68_11450, N7U68_13145, N7U68_17025, N7U68_17080, N7U68_00020, N7U68_04320.
8) 3-Hydroxypimeloyl-[acp] methyl ester => Enoylpimeloyl-[acp] methyl ester. 3-Hydroxypimeloyl-[acp] methyl ester <=> Enoylpimeloyl-[acp] methyl ester + H2O (R10121, EC 4.2.1.59). Catalysed by 3-hydroxyacyl-[acyl-carrier-protein] dehydratase: fabZ.
9) Enoylpimeloyl-[acp] methyl ester => Pimeloyl-[acyl-carrier protein] methyl ester. Enoylpimeloyl-[acp] methyl ester + NADPH + H+ <=> Pimeloyl-[acyl-carrier protein] methyl ester + NADP+ (R10122, EC 1.3.1.10). Catalysed by enoyl-[acyl-carrier protein] reductase I: fabI, N7U68_19650.
10) Pimeloyl-[acyl-carrier protein] methyl ester => Pimeloyl-[acyl-carrier protein]. Reaction R09725. No gene is listed for this step.

[Further reactions]
Biotin => Biotinyl-5'-AMP. ATP + Biotin <=> Diphosphate + Biotinyl-5'-AMP (R01074, EC 6.3.4.15). Catalysed by BirA family transcriptional regulator, biotin operon repressor / biotin---[acetyl-CoA-carboxylase] ligase: N7U68_04670.
Biotinyl-5'-AMP => Holo-[carboxylase]. Biotinyl-5'-AMP + Apo-[carboxylase] <=> AMP + Holo-[carboxylase] (R05145, EC 6.3.4.15). Catalysed by BirA family transcriptional regulator, biotin operon repressor / biotin---[acetyl-CoA-carboxylase] ligase: N7U68_04670.

Name of this pathway: Biotin metabolism - Roseovarius pelagicus
KEGG pathway rpel00780
Class: Metabolism > Metabolism of cofactors and vitamins
